Methane metabolism - Rhizobium croatiense
KEGG pathway rct00680
Organism: Rhizobium croatiense (Prokaryotes > Bacteria > Alphaproteobacteria > Rhizobium)
Derived from the reference map by orthology, which does not show that the pathway is active here.
Class: Metabolism > Energy metabolism

Methane is metabolized principally by methanotrophs and methanogens in the global carbon cycle. Methanotrophs consume methane as the only source of carbon, while methanogens produce methane as a metabolic byproduct. Methylotrophs, which are microorganisms that can obtain energy for growth by oxidizing one-carbon compounds, such as methanol and methane, are situated between methanotrophs and methanogens. Methanogens can obtain energy for growth by converting a limited number of substrates to methane under anaerobic conditions. Three types of methanogenic pathways are known: CO2 to methane, methanol to methane, and acetate to methane. Methanogens use 2-mercaptoethanesulfonate (CoM; coenzyme M) as the terminal methyl carrier in methanogenesis and have four enzymes for CoM biosynthesis. Coenzyme B-Coenzyme M heterodisulfide reductase (Hdr), requiring for the final reaction steps of methanogenic pathway, is divided into two types: cytoplasmic HdrABC in most methanogens and membrane-bound HdrED in Methanosarcina species. In methanotrophs and methyltrophs methane is oxidized to form formaldehyde, which is at the diverging point for further oxidation to CO2 for energy source and assimilation for biosynthesis. There are three pathways that convert formaldehyde to C2 or C3 compounds: serine pathway, ribulose monophosphate pathway, and xylulose monophosphate pathway. The first two pathways are found in prokaryotes and the third is found in yeast. As a special case of methylotrophs, various amines can be used as carbon sources in trimethylamine metabolism.

[Serine biosynthesis, glycerate-3P => serine (module M00020, complete in this genome)]
(1) 3-Phospho-D-glycerate => 3-Phosphonooxypyruvate. 3-Phospho-D-glycerate + NAD+ <=> 3-Phosphonooxypyruvate + NADH + H+ (R01513, EC 1.1.1.95). Catalysed by D-3-phosphoglycerate dehydrogenase / 2-oxoglutarate reductase: serA (PYR68_15750).
(2) 3-Phosphonooxypyruvate => O-Phospho-L-serine. O-Phospho-L-serine + 2-Oxoglutarate <=> 3-Phosphonooxypyruvate + L-Glutamate (R04173, EC 2.6.1.52). Catalysed by phosphoserine aminotransferase: PYR68_15755.
(3) O-Phospho-L-serine => L-Serine. O-Phospho-L-serine + H2O <=> L-Serine + Orthophosphate (R00582, EC 3.1.3.3). Catalysed by phosphoserine phosphatase: serB (PYR68_12400).

[Further reactions]
Glycine => L-Serine. 5,10-Methylenetetrahydrofolate + Glycine + H2O <=> Tetrahydrofolate + L-Serine (R00945, EC 2.1.2.1). Catalysed by glycine hydroxymethyltransferase: PYR68_05850.
D-Glycerate => 2-Phospho-D-glycerate. D-Glycerate + ATP <=> 2-Phospho-D-glycerate + ADP (R08572, EC 2.7.1.165). Catalysed by glycerate 2-kinase: PYR68_07325.
2-Phospho-D-glycerate <=> Phosphoenolpyruvate. 2-Phospho-D-glycerate <=> Phosphoenolpyruvate + H2O (R00658, EC 4.2.1.11). Catalysed by enolase 1/2/3: eno (PYR68_08270).
Oxaloacetate => (S)-Malate. (S)-Malate + NAD+ <=> Oxaloacetate + NADH + H+ (R00342, EC 1.1.1.37). Catalysed by malate dehydrogenase: mdh (PYR68_18445).
Acetate <=> Acetyl phosphate. ATP + Acetate <=> ADP + Acetyl phosphate (R00315, EC 2.7.2.1). Catalysed by acetate kinase: PYR68_15625.
Acetate <=> Acetyl-CoA. ATP + Acetate + CoA <=> AMP + Diphosphate + Acetyl-CoA (R00235, EC 6.2.1.1). Catalysed by acetyl-CoA synthetase: PYR68_17745, acs (PYR68_19600).
(2R)-3-Sulfolactate => 3-Sulfopyruvate. (2R)-3-Sulfolactate + NAD+ <=> 3-Sulfopyruvate + NADH + H+ (R07136, EC 1.1.1.37). Catalysed by malate dehydrogenase: mdh.
Glycerone phosphate <=> D-Fructose 1,6-bisphosphate. D-Fructose 1,6-bisphosphate <=> Glycerone phosphate + D-Glyceraldehyde 3-phosphate (R01068, EC 4.1.2.13). Catalysed by fructose-bisphosphate aldolase, class I: PYR68_16035.
L-Serine => 5,10-Methylenetetrahydromethanopterin. L-Serine + 5,6,7,8-Tetrahydromethanopterin <=> 5,10-Methylenetetrahydromethanopterin + Glycine + H2O (R09099, EC 2.1.2.1). Catalysed by glycine hydroxymethyltransferase: PYR68_05850.
2-Phospho-D-glycerate <=> 3-Phospho-D-glycerate (R01518, EC 5.4.2.11). Catalysed by 2,3-bisphosphoglycerate-dependent phosphoglycerate mutase: PYR68_10090, PYR68_20605.
Formate => CO2. Formate + NAD+ <=> H+ + CO2 + NADH (R00519, EC 1.17.1.9). Catalysed by formate dehydrogenase major subunit: fdhF (PYR68_18215); formate dehydrogenase iron-sulfur subunit: PYR68_18220; formate dehydrogenase subunit delta: PYR68_18205; formate dehydrogenase subunit gamma: PYR68_18225.
S-(Hydroxymethyl)glutathione => S-Formylglutathione. S-(Hydroxymethyl)glutathione + NAD+ <=> S-Formylglutathione + NADH + H+ (R06983, EC 1.1.1.284). Catalysed by S-(hydroxymethyl)glutathione dehydrogenase / alcohol dehydrogenase: PYR68_09535.

[Compounds on the reference map, across all species]
CO2; Pyruvate; Acetyl-CoA; Acetate; Oxaloacetate; Glycine; Glyoxylate; Formate; L-Serine; Formaldehyde; Phosphoenolpyruvate; L-Tyrosine; D-Fructose 6-phosphate; Tetrahydrofolate; Glycerone phosphate; D-Glyceraldehyde 3-phosphate; Methanol; 5,10-Methylenetetrahydrofolate; (S)-Malate; Hydroxypyruvate; Glycerone; 3-Phospho-D-glycerate; D-Ribulose 5-phosphate; Methylamine; Acetyl phosphate; D-Xylulose 5-phosphate; CO; D-Glycerate; 2-Oxoadipate; D-Fructose 1,6-bisphosphate; Tyramine; Dimethylamine; Trimethylamine; Sulfoacetaldehyde; 2-Phospho-D-glycerate; Methanofuran; Coenzyme F420; Formylmethanofuran; O-Phospho-L-serine; S-Formylglutathione; N-Methyl-L-glutamate; Reduced coenzyme F420; Trimethylamine N-oxide; 5,6,7,8-Tetrahydromethanopterin; 5-Formyl-5,6,7,8-tetrahydromethanopterin; Methane; 3-Phosphonooxypyruvate; Coenzyme M; 2-(Methylthio)ethanesulfonate; 5,10-Methenyltetrahydromethanopterin; L-Malyl-CoA; 5,10-Methylenetetrahydromethanopterin; 5-Methyl-5,6,7,8-tetrahydromethanopterin; Coenzyme B; 5-Amino-6-(1-D-ribitylamino)uracil; Coenzyme M 7-mercaptoheptanoylthreonine-phosphate heterodisulfide; 3-Sulfopyruvate; D-arabino-Hex-3-ulose 6-phosphate; (2R)-O-Phospho-3-sulfolactate; (2R)-3-Sulfolactate; S-(Hydroxymethyl)glutathione; (R)-(Homo)2-citrate; 2-Oxopimelate; 2-Oxosuberate; 7-Oxoheptanoic acid; 7-Mercaptoheptanoic acid; 7-Mercaptoheptanoylthreonine; (-)-threo-Iso(homo)2-citrate; (R)-(Homo)3-citrate; (-)-threo-Iso(homo)3-citrate; 5-Methyl-H4SPT; Tetrahydrosarcinapterin; Coenzyme F420-3; Coenzyme F420-1; Coenzyme F420-0; 7,8-Didemethyl-8-hydroxy-5-deazariboflavin; (2S)-Lactyl-2-diphospho-5'-guanosine; (2S)-2-Phospholactate; cis-(Homo)2-aconitate; cis-(Homo)3-aconitate; gamma-Glutamyltyramine; (5-Formylfuran-3-yl)methyl phosphate; [5-(Aminomethyl)furan-3-yl]methyl phosphate; [5-(Aminomethyl)furan-3-yl]methyl diphosphate; (4-{4-[2-(gamma-L-Glutamylamino)ethyl]phenoxymethyl}furan-2-yl)methanamine; 5-Amino-5-(4-hydroxybenzyl)-6-(D-ribitylimino)-5,6-dihydrouracil; Dehydro coenzyme F420-0; Enolpyruvoyl-2-diphospho-5'-guanosine

[Modules complete in this genome]
Serine biosynthesis, glycerate-3P => serine (M00020)

[Related pathways]
Glycolysis / Gluconeogenesis; Pentose phosphate pathway; Glycine, serine and threonine metabolism; Lysine biosynthesis; Glyoxylate and dicarboxylate metabolism; Other carbon fixation pathways; Riboflavin metabolism; Folate biosynthesis; Nitrogen metabolism; Sulfur metabolism
